Fatty Acid Degradation in unclassified Clostridiales 5 (metagenomic species pangenome msp_0513)
Subsystem of Gut microbiome atlas model msp_0513, a genome-scale metabolic model of unclassified Clostridiales 5 (metagenomic species pangenome msp_0513). It holds 10 reactions.
The model file names no subsystems; reactions are grouped by the subsystem or pathway that their identifiers have in BiGG, VMH, KEGG or MetaCyc, so a group may be only a fragment of its pathway.

reaction | equation | compartment | EC | gene rule | PMID
rxn00946: Palmitoyl-CoA:oxygen 2-oxidoreductase | FADH2 + (2E)-Hexadecenoyl-CoA → FAD + Palmitoyl-CoA | cytosol | 1.3.3.6, 1.3.99.3, 1.3.99.13, 1.3.99.- | - | -
rxn02167: (S)-3-Hydroxybutanoyl-CoA hydro-lyase | (S)-3-Hydroxybutyryl-CoA ⇌ H2O + Crotonyl-CoA | cytosol | 4.2.1.17 | - | -
rxn00872: Butanoyl-CoA:oxygen 2-oxidoreductase | Crotonyl-CoA + FADH2 → FAD + Butyryl-CoA | cytosol | 1.3.3.6, 1.3.99.2, 1.3.99.3, 1.3.99.- | - | -
rxn02679: Octanoyl-CoA:oxygen 2-oxidoreductase | FADH2 + (2E)-Octenoyl-CoA → FAD + Octanoyl-CoA | cytosol | 1.3.3.6, 1.3.99.3, 1.3.99.13, 1.3.99.- | - | -
rxn02720: Lauroyl-CoA:(acceptor) 2,3-oxidoreductase | FADH2 + (2E)-Dodecenoyl-CoA → FAD + Lauroyl-CoA | cytosol | 1.3.3.6, 1.3.99.3, 1.3.99.13, 1.3.99.- | - | -
rxn02803: Tetradecanoyl-CoA:(acceptor) 2,3-oxidoreductase | FADH2 + (2E)-Tetradecenoyl-CoA → FAD + Myristoyl-CoA | cytosol | 1.3.3.6, 1.3.99.3, 1.3.99.13, 1.3.99.- | - | -
rxn03251: Hexanoyl-CoA:(acceptor) 2,3-oxidoreductase | FADH2 + (2E)-Hexenoyl-CoA → FAD + Hexanoyl-CoA | cytosol | 1.3.3.6, 1.3.99.2, 1.3.99.3, 1.3.99.13, 1.3.99.- | - | -
rxn03253: Decanoyl-CoA:(acceptor) 2,3-oxidoreductase | FADH2 + (2E)-Decenoyl-CoA → FAD + Decanoyl-CoA | cytosol | 1.3.3.6, 1.3.99.3, 1.3.99.13, 1.3.99.- | - | -
rxn05871: primary_alcohol:NAD+ oxidoreductase | NADH + H+ + RCHO → NAD + 1-Alcohol | cytosol | 1.1.1.1, 1.1.1.71 | - | -
rxn06071: Rubredoxin:NAD+ oxidoreductase | NAD + Reduced rubredoxin ⇌ NADH + H+ + Oxidized rubredoxin | cytosol | 1.18.1.1, 1.18.1.4 | - | -